Organism: Eucalyptus grandis
Source: MapMan bin assignment (PLAZA 5.0)

Protein kinase (3):
- LOC104437808 (serine/threonine-protein kinase Aurora-1)
- LOC104430554 (serine/threonine-protein kinase Aurora-3)
- Eucgr.L02336

Protein kinase (11):
- LOC104423081 (casein kinase 1-like protein HD16)
- LOC104449912 (casein kinase 1-like protein HD16)
- LOC104433796 (casein kinase 1-like protein HD16)
- LOC104439940 (casein kinase 1-like protein HD16)
- LOC104436263 (casein kinase 1-like protein HD16)
- LOC104425268 (casein kinase 1-like protein HD16)
- LOC104439951 (casein kinase 1-like protein HD16)
- Eucgr.C02978
- Eucgr.C02977
- LOC104439953 (casein kinase 1-like protein HD16)
- LOC104439950 (casein kinase 1-like protein HD16)

Protein kinase (1):
- LOC104431410 (serine/threonine-protein kinase haspin homolog)

MapMan bin: Chromatin organisation > post-translational histone modification > histone phosphorylation
Identifier: 12.3.5
Parent bin: Chromatin organisation > post-translational histone modification
Child terms with annotated genes: Chromatin organisation > post-translational histone modification > histone phosphorylation > protein kinase (AURORA) (3); Chromatin organisation > post-translational histone modification > histone phosphorylation > protein kinase (MLK) (11); Chromatin organisation > post-translational histone modification > histone phosphorylation > protein kinase (Haspin) (1)
